Alanine, aspartate and glutamate metabolism - Brevibacterium koreense
KEGG pathway bkr00250
Organism: Brevibacterium koreense (Prokaryotes > Bacteria > Actinomycetota > Brevibacterium)
Derived from the reference map by orthology, which does not show that the pathway is active here.
Class: Metabolism > Amino acid metabolism

## GABA (gamma-Aminobutyrate) shunt (module M00027, partly present)
1) L-Glutamate => 4-Aminobutanoate. Reaction R00261. No gene is listed for this step.
2) 4-Aminobutanoate <=> Succinate semialdehyde. 4-Aminobutanoate + 2-Oxoglutarate <=> Succinate semialdehyde + L-Glutamate (R01648, EC 2.6.1.19). Catalysed by 4-aminobutyrate aminotransferase / (S)-3-amino-2-methylpropionate transaminase / 5-aminovalerate transaminase: gabT (AAFP32_14130).
3) Succinate semialdehyde => Succinate. Succinate semialdehyde + NAD+ + H2O <=> Succinate + NADH + H+ (R00713, EC 1.2.1.16). Catalysed by succinate-semialdehyde dehydrogenase / glutarate-semialdehyde dehydrogenase: AAFP32_00170, AAFP32_01985, AAFP32_13450, AAFP32_13525, AAFP32_15665, AAFP32_16475. Alternatively: Succinate semialdehyde + NADP+ + H2O <=> Succinate + NADPH + H+ (R00714, EC 1.2.1.16, 1.2.1.79). Catalysed by succinate-semialdehyde dehydrogenase / glutarate-semialdehyde dehydrogenase: AAFP32_00170, AAFP32_01985, AAFP32_13450, AAFP32_13525, AAFP32_15665, AAFP32_16475.

## Further reactions
L-Glutamate <=> Ammonia + 2-Oxoglutarate. L-Glutamate + NAD+ + H2O <=> 2-Oxoglutarate + Ammonia + NADH + H+ (R00243, EC 1.4.1.2, 1.4.1.3). Catalysed by glutamate dehydrogenase (NAD(P)+): AAFP32_10575; glutamate dehydrogenase: AAFP32_06155.
L-Glutamate <=> Ammonia + 2-Oxoglutarate. L-Glutamate + NADP+ + H2O <=> 2-Oxoglutarate + Ammonia + NADPH + H+ (R00248, EC 1.4.1.13, 1.4.1.3, 1.4.1.4). Catalysed by glutamate dehydrogenase (NAD(P)+): AAFP32_10575; glutamate dehydrogenase (NADP+): gdhA (AAFP32_05065); glutamate synthase (NADPH) large chain: gltB (AAFP32_08805); glutamate synthase (NADPH) small chain: AAFP32_08800.
L-Glutamine + 2-Oxoglutarate => L-Glutamate. 2 L-Glutamate + NADP+ <=> L-Glutamine + 2-Oxoglutarate + NADPH + H+ (R00114, EC 1.4.1.13). Catalysed by glutamate synthase (NADPH) large chain: gltB; glutamate synthase (NADPH) small chain: AAFP32_08800.
L-Glutamate => L-Glutamine. ATP + L-Glutamate + Ammonia <=> ADP + Orthophosphate + L-Glutamine (R00253, EC 6.3.1.2). Catalysed by glutamine synthetase: AAFP32_02705, glnA (AAFP32_07975), glnA (AAFP32_07990).
L-Glutamine => Ammonia + L-Glutamate. L-Glutamine + H2O <=> L-Glutamate + Ammonia (R00256, EC 3.5.1.2, 6.3.5.5). Catalysed by glutaminase: AAFP32_11420; carbamoyl-phosphate synthase large subunit: carB (AAFP32_08935), AAFP32_15030; carbamoyl-phosphate synthase small subunit: carA (AAFP32_08940); phosphoribosylformylglycinamidine synthase subunit PurQ / glutaminase: purQ (AAFP32_02530).
L-Glutamine => Carbamoyl phosphate. 2 ATP + L-Glutamine + HCO3- + H2O <=> 2 ADP + Orthophosphate + L-Glutamate + Carbamoyl phosphate (R00575, EC 6.3.5.5). Catalysed by carbamoyl-phosphate synthase large subunit: carB, AAFP32_15030; carbamoyl-phosphate synthase small subunit: carA.
L-Glutamine => D-Glucosamine 6-phosphate. L-Glutamine + D-Fructose 6-phosphate <=> L-Glutamate + D-Glucosamine 6-phosphate (R00768, EC 2.6.1.16). Catalysed by glutamine---fructose-6-phosphate transaminase (isomerizing): glmS (AAFP32_12360).
L-Glutamine => 5-Phosphoribosylamine. 5-Phosphoribosylamine + Diphosphate + L-Glutamate <=> L-Glutamine + 5-Phospho-alpha-D-ribose 1-diphosphate + H2O (R01072, EC 2.4.2.14). Catalysed by amidophosphoribosyltransferase: purF (AAFP32_02605).
(S)-1-Pyrroline-5-carboxylate <=> L-Glutamate. (S)-1-Pyrroline-5-carboxylate + NAD+ + 2 H2O <=> L-Glutamate + NADH + H+ (R00707, EC 1.2.1.88). Catalysed by RHH-type transcriptional regulator, proline utilization regulon repressor / proline dehydrogenase / delta 1-pyrroline-5-carboxylate dehydrogenase: AAFP32_03090.
(S)-1-Pyrroline-5-carboxylate <=> L-Glutamate. (S)-1-Pyrroline-5-carboxylate + NADP+ + 2 H2O <=> L-Glutamate + NADPH + H+ (R00708, EC 1.2.1.88). Catalysed by RHH-type transcriptional regulator, proline utilization regulon repressor / proline dehydrogenase / delta 1-pyrroline-5-carboxylate dehydrogenase: AAFP32_03090.
L-Alanine <=> Pyruvate. L-Alanine + 2-Oxoglutarate <=> Pyruvate + L-Glutamate (R00258, EC 2.6.1.2). Catalysed by alanine-synthesizing transaminase: AAFP32_16010.
Pyruvate => L-Alanine. L-Alanine + NAD+ + H2O <=> Pyruvate + Ammonia + NADH + H+ (R00396, EC 1.4.1.1). Catalysed by alanine dehydrogenase: ald (AAFP32_07965).
L-Aspartate => Oxaloacetate. L-Aspartate + H2O + Oxygen <=> Oxaloacetate + Ammonia + Hydrogen peroxide (R00357, EC 1.4.3.16). Catalysed by L-aspartate oxidase: nadB (AAFP32_12485).
L-Asparagine => L-Aspartate. L-Asparagine + H2O <=> L-Aspartate + Ammonia (R00485, EC 3.5.1.1). Catalysed by L-asparaginase: AAFP32_14805.
L-Aspartate => Fumarate. L-Aspartate <=> Fumarate + Ammonia (R00490, EC 4.3.1.1). Catalysed by aspartate ammonia-lyase: AAFP32_00965.
L-Aspartate <=> D-Aspartate (R00491, EC 5.1.1.13). Catalysed by aspartate racemase: AAFP32_01850.
L-Aspartate => N6-(1,2-Dicarboxyethyl)-AMP. GTP + IMP + L-Aspartate <=> GDP + Orthophosphate + N6-(1,2-Dicarboxyethyl)-AMP (R01135, EC 6.3.4.4). Catalysed by adenylosuccinate synthase: AAFP32_02320.
N6-(1,2-Dicarboxyethyl)-AMP => Fumarate. N6-(1,2-Dicarboxyethyl)-AMP <=> Fumarate + AMP (R01083, EC 4.3.2.2). Catalysed by adenylosuccinate lyase: purB (AAFP32_15640).
L-Aspartate => N-Carbamoyl-L-aspartate. Carbamoyl phosphate + L-Aspartate <=> Orthophosphate + N-Carbamoyl-L-aspartate (R01397, EC 2.1.3.2). Catalysed by aspartate carbamoyltransferase catalytic subunit: AAFP32_08955.
L-Aspartate => N-(L-Arginino)succinate. ATP + L-Citrulline + L-Aspartate <=> AMP + Diphosphate + N-(L-Arginino)succinate (R01954, EC 6.3.4.5). Catalysed by argininosuccinate synthase: argG (AAFP32_14370).
N-(L-Arginino)succinate => Fumarate. N-(L-Arginino)succinate <=> Fumarate + L-Arginine (R01086, EC 4.3.2.1). Catalysed by argininosuccinate lyase: argH (AAFP32_10055).
